Fatty acid biosynthesis in Nitrospira lenta

Class: Lipid metabolism. Proteins placed by automatic annotation (unreviewed entries).

Member: beta-ketoacyl-[acyl-carrier-protein] synthase III (EC 2.3.1.180). Genes: fabH (NITLEN_10671, A0A330L1G5)
  malonyl-[ACP] + acetyl-CoA + H(+) = 3-oxobutanoyl-[ACP] + CO2 + CoA [RHEA:12080]
Member: 3-oxoacyl-[acyl-carrier-protein] reductase (EC 1.1.1.100). Genes: fabG (NITLEN_10669, A0A330L302)
  a (3R)-hydroxyacyl-[ACP] + NADP(+) = a 3-oxoacyl-[ACP] + NADPH + H(+) [RHEA:17397]
Member: beta-ketoacyl-[acyl-carrier-protein] synthase I (EC 2.3.1.41); beta-ketoacyl-[acyl-carrier-protein] synthase II (EC 2.3.1.179). Genes: fabF (NITLEN_10667, A0A330L1D0), fabF (NITLEN_70042, A0A330L936)
  a fatty acyl-[ACP] + malonyl-[ACP] + H(+) = a 3-oxoacyl-[ACP] + holo-[ACP] + CO2 [RHEA:22836]
  (9Z)-hexadecenoyl-[ACP] + malonyl-[ACP] + H(+) = 3-oxo-(11Z)-octadecenoyl-[ACP] + holo-[ACP] + CO2 [RHEA:55040]
Other members. Genes: acpP (NITLEN_10668, A0A330L3W9), accB (NITLEN_60065, A0A330LAC8), acpP (NITLEN_70043, A0A330LGZ6)
